Phenylacetate degradation in Marinomonas arctica

Class: Aromatic compound metabolism. Proteins placed by automatic annotation (unreviewed entries).

Member: phenylacetate--CoA ligase (EC 6.2.1.30). Genes: paaF (IBG28_06585, A0A7H1J9X3)
  2-phenylacetate + ATP + CoA = phenylacetyl-CoA + AMP + diphosphate [RHEA:20956]
